AGORA2 Streptococcus oralis subsp tigurinus 1366, a genome-scale metabolic model of Streptococcus oralis subsp tigurinus 1366: subsystems with one or two reactions

Benzoate degradation
- 2-Hydroxymuconate <=> 4-Oxalocrotonate in the cytosol. 4-oxalocrotonate tautomerase (EC 5.3.2.6), encoded by H353_RS16120.
- 2-Carboxy-2,5-dihydro-5-oxofuran-2-acetate + proton => 5-Oxo-4,5-dihydrofuran-2-acetate + Carbon dioxide in the cytosol. 4-carboxymuconolactone decarboxylase (EC 4.1.1.44), encoded by H353_RS11115.

Pentose and glucuronate interconversions
- L-arabinitol + Nicotinamide adenine dinucleotide phosphate <=> L-arabinose + proton + Nicotinamide adenine dinucleotide phosphate - reduced in the cytosol. L-arabinitol:NADP oxidoreductase (EC 1.1.1.21), encoded by H353_RS13860 or H353_RS14770.

Beta-alanine metabolism
- L-aspartate + proton => beta-alanine + Carbon dioxide in the cytosol. Aspartate 1-Decarboxylase (EC 4.1.1.11, 4.1.1.15), no gene assigned.

Biotin metabolism
- Holocarboxylase (biotin covalent bound to Lys residue of apoC) + ATP + Bicarbonate => ADP + Carboxybiotin-carboxyl-carrier protein + proton + hydrogenphosphate in the cytosol. biotin-carboxyl-carrier-protein:carbon-dioxide ligase (ADP-forming), encoded by H353_RS13575 and unknown gene and H353_RS11550 and H353_RS11540.

Heme synthesis
- Coproporphyrinogen III + 2 proton + O2 => 2 Carbon dioxide + 2 Water + Protoporphyrinogen IX in the cytosol. Coproporphyrinogen Oxidase (O2 Required) (EC 1.3.3.3), encoded by H353_RS10370.
- Fe2+ + Protoporphyrin => 2 proton + Protoheme in the cytosol. Ferrochelatase, Cytosol, encoded by H353_RS16080.

Nucleotide sugar metabolism
- dTTP + D-Glucose 1-phosphate + proton => dTDP-glucose(2-) + Diphosphate in the cytosol. Glucose-1-Phosphate Thymidylyltransferase (EC 2.7.7.24), encoded by H353_RS11775.
- dTDP-glucose(2-) => dTDP-4-dehydro-6-deoxy-alpha-D-glucose(2-) + Water in the cytosol. DTDPglucose 4, 6-Dehydratase (EC 4.2.1.46), encoded by H353_RS11760.

Urea cycle
- L-Glutamate 5-semialdehyde => 1-Pyrroline-5-carboxylate + Water + proton in the cytosol. L-Glutamate 5-Semialdehyde Dehydratase (Spontaneous), no gene assigned.

Lipopolysaccharide biosynthesis
- hydrogenphosphate + Sucrose <=> D-Fructose + D-Glucose 1-phosphate in the cytosol. Glucosyltransferase IV, reversible (EC 2.4.1.-), encoded by H353_RS13605.
- dTDP-4-dehydro-6-deoxy-L-mannose(2-) + proton + Nicotinamide adenine dinucleotide phosphate - reduced <=> dTDP-L-rhamnose + Nicotinamide adenine dinucleotide phosphate in the cytosol. dTDP-4-dehydrorhamnose reductase, reversible (EC 1.1.1.133), encoded by H353_RS11755.

tRNA Charging
- ATP + L-glutamate + tRNA (Glu) => AMP + L-Glutamyl-tRNA(Glu) + Diphosphate in the cytosol. Glutamyl-tRNA synthetase (EC 6.1.1.17), encoded by H353_RS18285.

Miscellaneous
- Carbon dioxide + Water <=> proton + Bicarbonate in the cytosol. Carboxylic Acid Dissociation (EC 4.2.1.1), encoded by H353_RS17970.

Glyoxylate and dicarboxylate metabolism
- 2-phosphonatoglycolate(3-) + Water => glycolate + hydrogenphosphate in the cytosol. Phosphoglycolate Phosphatase (EC 3.1.3.18), encoded by H353_RS12895.

Oxidative phosphorylation
- Water + Diphosphate => proton + 2 hydrogenphosphate in the cytosol. Inorganic Diphosphatase (EC 3.6.1.1), encoded by H353_RS14505.

Lipoate metabolism
- ATP + Lipoate <=> lipoyl-AMP(1-) + Diphosphate in the cytosol. RE1944 (EC 2.3.1.65), encoded by H353_RS16415.

ROS detoxification
- 2 proton + 2 superoxide => Hydrogen peroxide + O2 in the cytosol. Superoxide Dismutase (EC 1.15.1.1), encoded by H353_RS17305.
- Hydrogen peroxide + Reduced thioredoxin => 2 Water + Oxidized thioredoxin in the cytosol. hydrogen peroxide reductase (thioredoxin) (EC 1.11.1.7), encoded by H353_RS13960.

Thiamine metabolism
- ATP + L-cysteine + 1-deoxy-D-xylulose 5-phosphate + L-tyrosine => 4-Hydroxy-benzyl alcohol + 4-Methyl-5-(2-phosphoethyl)-thiazole + L-alanine + AMP + Carbon dioxide + Water + proton + Diphosphate in the cytosol. thiazole phosphate synthesis, encoded by unknown genes and H353_RS16625 and unknown genes.
- ATP + Thiamin => AMP + proton + Thiamine diphosphate in the cytosol. Thiamin Pyrophosphokinase (Ec 2.7.6.2), encoded by H353_RS17740.

Others
- Water + Peptide-L-methionine + Oxidized thioredoxin <=> Peptide-L-methionine (R)-S-oxide + Reduced thioredoxin in the cytosol. Peptide-methionine thioredoxin-disulfide S-oxidoreductase, encoded by H353_RS10130 or H353_RS14630.

Sulfur metabolism
- proton + Nicotinamide adenine dinucleotide phosphate - reduced + Oxidized thioredoxin <=> Nicotinamide adenine dinucleotide phosphate + Reduced thioredoxin in the cytosol. Thioredoxin reductase (EC 1.8.1.9), encoded by H353_RS14330 or H353_RS14870.

Unassigned
- ATP + D-glycerate => 3-Phospho-D-glycerate + ADP + proton in the cytosol. ATP:(R)-Glycerate 3-Phosphotransferase Ec:2.7.1.31, encoded by H353_RS16505 or H353_RS18695.